RNA processing > organelle machinery > pre-mRNA splicing > plastidial RNA splicing > group-II intron splicing > CRS2-CAF splicing factor complexes > component CRS2
Medicago truncatula, MapMan bin assignment (PLAZA 5.0)

Identifier: 16.11.4.1.1.9.1
Parent bin: RNA processing > organelle machinery > pre-mRNA splicing > plastidial RNA splicing > group-II intron splicing > CRS2-CAF splicing factor complexes

Genes assigned to this bin (2):
- Medtr7g082240
- Medtr8g095500
